Tetrahydrofolate interconversion in Gluconobacter wancherniae NBRC 103581

Class: One-carbon metabolism. Proteins placed by automatic annotation (unreviewed entries).

Member: glycine hydroxymethyltransferase (EC 2.1.2.1); D-alanine 2-hydroxymethyltransferase (EC 2.1.2.7). Genes: glyA2 (GWA01_10480, A0A511AYJ6)
  (6R)-5,10-methylene-5,6,7,8-tetrahydrofolate + glycine + H2O = (6S)-5,6,7,8-tetrahydrofolate + L-serine [RHEA:15481]
  (6R)-5,10-methylene-5,6,7,8-tetrahydrofolate + D-alanine + H2O = 2-methylserine + (6S)-5,6,7,8-tetrahydrofolate [RHEA:10064]
Member: methylenetetrahydrofolate reductase (NADH) (EC 1.5.1.54); methylenetetrahydrofolate reductase [NAD(P)H] (EC 1.5.1.20). Genes: GWA01_01020 (A0A511AXI0), GWA01_08000 (A0A511AXU2)
  (6S)-5-methyl-5,6,7,8-tetrahydrofolate + NAD(+) = (6R)-5,10-methylene-5,6,7,8-tetrahydrofolate + NADH + H(+) [RHEA:19821]
Member: methenyltetrahydrofolate cyclohydrolase (EC 3.5.4.9); methylenetetrahydrofolate dehydrogenase (NADP(+)) (EC 1.5.1.5). Genes: folD (GWA01_17220, A0A511B2D0)
  (6R)-5,10-methenyltetrahydrofolate + H2O = (6R)-10-formyltetrahydrofolate + H(+) [RHEA:23700]
  (6R)-5,10-methylene-5,6,7,8-tetrahydrofolate + NADP(+) = (6R)-5,10-methenyltetrahydrofolate + NADPH [RHEA:22812]
